Organism: Fraxinus excelsior (European ash)

Inferred computationally, by protein orthology, from the curated rice pathway; names of forms and residue numbers follow that pathway's proteins.

Steps in order:

Step 1: Formation of GABA
Reaction: L-Glu → CO2 + GABA
Compartment: cytosol
Enzyme or catalyst: Homologues of Glutamate decarboxylase, glutamate decarboxylase activity (EC 4.1.1.15)
Where:
  L-Glu = L-glutamate(1-)
  GABA = gamma-aminobutyric acid zwitterion
  Homologues of Glutamate decarboxylase = any of FRAEX38873_v2_000057680, FRAEX38873_v2_000233430
Followed by: step 2

Step 2: Formation of succinic semialdehyde
Reaction: GABA + PYR → L-Ala + SUCCSA
Compartment: mitochondrial matrix
Enzyme or catalyst: FRAEX38873_v2_000050710 [mitochondrion], 4-aminobutyrate:pyruvate transaminase activity (EC 2.6.1.96)
Where:
  PYR = pyruvate
  L-Ala = L-alanine zwitterion
  SUCCSA = 4-oxobutanoate
Followed by: step 3

Step 3: Formation of succinate
Reaction: H2O + NAD+ [mitochondrial matrix] + SUCCSA [mitochondrial matrix] → SUCCA [mitochondrial matrix] + NADH [mitochondrial matrix]
Enzyme or catalyst: FRAEX38873_v2_000245690 [mitochondrion], succinate-semialdehyde dehydrogenase (NAD+) activity (EC 1.2.1.24)
Where:
  SUCCA = succinate(2-)

Members (4): FRAEX38873_v2_000050710, FRAEX38873_v2_000057680, FRAEX38873_v2_000233430, FRAEX38873_v2_000245690

Name of the pathway: Glutamate degradation
Plant Reactome R-FEX-1119458; GO: GABA shunt (GO:0006540)

Parent pathway: Amino acid catabolism